Membrane Lipid Metabolism in Solimonas flava DSM 18980
Subsystem of EMBL GEMs Solimonas flava DSM 18980, a genome-scale metabolic model of Solimonas flava DSM 18980. It holds 45 reactions and 39 genes.
The model file names no subsystems; reactions are grouped by the subsystem or pathway that their identifiers have in BiGG, VMH, KEGG or MetaCyc, so a group may be only a fragment of its pathway.

1. Acyl-CoA dehydrogenase (butanoyl-CoA) (ACOAD1f), EC 1.3.99.3
   Butanoyl-CoA + FAD ⇌ Crotonoyl-CoA + FADH2  (cytosol)
   Genes: WP_020649947.1 or WP_028008211.1 or WP_028008454.1 or WP_028008850.1 or WP_028009249.1 or WP_028009283.1 or WP_028009414.1 or WP_028009415.1 or WP_051278077.1 or WP_051278114.1

2. 3-hydroxyacyl-CoA dehydratase (3-hydroxybutanoyl-CoA) (ECOAH1), EC 4.2.1.55
   (S)-3-Hydroxybutanoyl-CoA ⇌ Crotonoyl-CoA + H2O  (cytosol)
   Genes: WP_028007117.1 or WP_028007178.1 or WP_028008851.1 or WP_028009132.1 or WP_028009182.1 or WP_028009416.1 or WP_051277950.1

3. Acyl-CoA dehydrogenase (hexanoyl-CoA) (ACOAD2f), EC 1.3.99.3
   FAD + Hexanoyl-CoA (n-C6:0CoA) ⇌ FADH2 + Trans-Hex-2-enoyl-CoA  (cytosol)
   Genes: WP_020649947.1 or WP_028008211.1 or WP_028008454.1 or WP_028008850.1 or WP_028009249.1 or WP_028009283.1 or WP_028009414.1 or WP_028009415.1 or WP_051278077.1 or WP_051278114.1

4. 3-hydroxyacyl-CoA dehydratase (3-hydroxyhexanoyl-CoA) (ECOAH2), EC 4.2.1.74
   (S)-3-Hydroxyhexanoyl-CoA ⇌ H2O + Trans-Hex-2-enoyl-CoA  (cytosol)
   Genes: WP_028007117.1 or WP_028007178.1 or WP_028008851.1 or WP_028009132.1 or WP_028009416.1 or WP_051277950.1

5. Acyl-CoA dehydrogenase (octanoyl-CoA) (ACOAD3f), EC 1.3.99.3
   FAD + Octanoyl-CoA (n-C8:0CoA) ⇌ FADH2 + Trans-Oct-2-enoyl-CoA  (cytosol)
   Genes: WP_020649947.1 or WP_028008211.1 or WP_028008454.1 or WP_028008850.1 or WP_028009249.1 or WP_028009283.1 or WP_028009414.1 or WP_028009415.1 or WP_051278077.1

6. 3-hydroxyacyl-CoA dehydratase (3-hydroxyoctanoyl-CoA) (ECOAH3), EC 4.2.1.74
   (S)-3-Hydroxyoctanoyl-CoA ⇌ H2O + Trans-Oct-2-enoyl-CoA  (cytosol)
   Genes: WP_028007117.1 or WP_028007178.1 or WP_028008851.1 or WP_028009132.1 or WP_028009416.1 or WP_051277950.1

7. Acyl-CoA dehydrogenase (dodecanoyl-CoA) (ACOAD5f), EC 1.3.99.3
   Dodecanoyl-CoA (n-C12:0CoA) + FAD → Trans-Dodec-2-enoyl-CoA + FADH2  (cytosol)
   Genes: WP_020649947.1 or WP_028008211.1 or WP_028008454.1 or WP_028008850.1 or WP_028009249.1 or WP_028009283.1 or WP_028009414.1 or WP_028009415.1 or WP_051278077.1

8. 3-hydroxyacyl-CoA dehydratase (3-hydroxydodecanoyl-CoA) (ECOAH5), EC 4.2.1.74
   (S)-3-Hydroxydodecanoyl-CoA ⇌ Trans-Dodec-2-enoyl-CoA + H2O  (cytosol)
   Genes: WP_028007117.1 or WP_028007178.1 or WP_028008851.1 or WP_028009132.1 or WP_028009416.1 or WP_051277950.1

9. Acyl-CoA dehydrogenase (tetradecanoyl-CoA) (ACOAD6f), EC 1.3.99.3
   FAD + Tetradecanoyl-CoA (n-C14:0CoA) ⇌ FADH2 + Trans-Tetradec-2-enoyl-CoA  (cytosol)
   Genes: WP_020649947.1 or WP_028008211.1 or WP_028008454.1 or WP_028008850.1 or WP_028009249.1 or WP_028009283.1 or WP_028009414.1 or WP_028009415.1 or WP_051278077.1

10. 3-cis-2-trans-enoyl-CoA isomerase (CTECOAI6), EC 5.3.3.8
   Tetradecenoyl-CoA (n-C14:1CoA) ⇌ Trans-Tetradec-2-enoyl-CoA  (cytosol)
   Genes: WP_028006914.1 or WP_028007178.1 or WP_028008851.1 or WP_028009132.1 or WP_028009416.1 or WP_051277950.1

11. 3-hydroxyacyl-CoA dehydratase (3-hydroxytetradecanoyl-CoA) (ECOAH6), EC 4.2.1.74
   (S)-3-Hydroxytetradecanoyl-CoA ⇌ H2O + Trans-Tetradec-2-enoyl-CoA  (cytosol)
   Genes: WP_028007117.1 or WP_028007178.1 or WP_028008851.1 or WP_028009132.1 or WP_028009416.1 or WP_051277950.1

12. Acyl-CoA dehydrogenase (octadecanoyl-CoA) (ACOAD8f)
   FAD + Stearoyl-CoA (n-C18:0CoA) ⇌ FADH2 + Trans-Octadec-2-enoyl-CoA  (cytosol)
   Genes: WP_020649947.1 or WP_028008211.1 or WP_028008454.1 or WP_028008850.1 or WP_028009249.1 or WP_028009283.1 or WP_028009414.1 or WP_028009415.1 or WP_051278077.1

13. 3-cis-2-trans-enoyl-CoA isomerase (CTECOAI8), EC 5.3.3.8
   Octadecenoyl-CoA (n-C18:1CoA) ⇌ Trans-Octadec-2-enoyl-CoA  (cytosol)
   Genes: WP_028006914.1 or WP_028007178.1 or WP_028008851.1 or WP_028009132.1 or WP_028009416.1 or WP_051277950.1

14. 3-hydroxyacyl-CoA dehydratase (3-hydroxyoctadecanoyl-CoA) (ECOAH8), EC 4.2.1.134
   (S)-3-Hydroxyoctadecanoyl-CoA ⇌ H2O + Trans-Octadec-2-enoyl-CoA  (cytosol)
   Genes: WP_028007178.1 or WP_028008851.1 or WP_028009132.1 or WP_028009416.1 or WP_051277950.1

15. 3-cis-2-trans-enoyl-CoA isomerase (CTECOAI7), EC 5.3.3.8
   Hexadecenoyl-CoA (n-C16:1CoA) ⇌ Trans-Hexadec-2-enoyl-CoA  (cytosol)
   Genes: WP_028006914.1 or WP_028007178.1 or WP_028008851.1 or WP_028009132.1 or WP_028009416.1 or WP_051277950.1

16. Acyl-CoA dehydrogenase (hexadecanoyl-CoA) (ACOAD7f), EC 1.3.99.3
   FAD + Palmitoyl-CoA (n-C16:0CoA) ⇌ FADH2 + Trans-Hexadec-2-enoyl-CoA  (cytosol)
   Genes: WP_020649947.1 or WP_028008211.1 or WP_028008454.1 or WP_028008850.1 or WP_028009249.1 or WP_028009283.1 or WP_028009414.1 or WP_028009415.1 or WP_051278077.1

17. 3-hydroxyacyl-CoA dehydratase (3-hydroxyhexadecanoyl-CoA) (ECOAH7), EC 4.2.1.74
   (S)-3-Hydroxyhexadecanoyl-CoA ⇌ H2O + Trans-Hexadec-2-enoyl-CoA  (cytosol)
   Genes: WP_028007117.1 or WP_028007178.1 or WP_028008851.1 or WP_028009132.1 or WP_028009416.1 or WP_051277950.1

18. 3-hydroxyacyl-CoA dehydratase (3-hydroxydecanoyl-CoA) (ECOAH4), EC 4.2.1.74
   (S)-3-Hydroxydecanoyl-CoA ⇌ Trans-Dec-2-enoyl-CoA + H2O  (cytosol)
   Genes: WP_028007117.1 or WP_028007178.1 or WP_028008851.1 or WP_028009132.1 or WP_028009416.1 or WP_051277950.1

19. Acyl-CoA dehydrogenase (decanoyl-CoA) (ACOAD4f), EC 1.3.99.3
   Decanoyl-CoA (n-C10:0CoA) + FAD ⇌ Trans-Dec-2-enoyl-CoA + FADH2  (cytosol)
   Genes: WP_020649947.1 or WP_028008211.1 or WP_028008454.1 or WP_028008850.1 or WP_028009249.1 or WP_028009283.1 or WP_028009414.1 or WP_028009415.1 or WP_051278077.1

20. 3-hydroxyacyl-CoA dehydrogenase (acetoacetyl-CoA) (HACD1i), EC 1.1.1.35
   (S)-3-Hydroxybutanoyl-CoA + NAD+ → Acetoacetyl-CoA + H+ + NADH  (cytosol)
   Genes: WP_028006914.1 or WP_028007117.1 or WP_028009182.1 or WP_028009397.1

21. Acetyl-CoA C-acetyltransferase (ACACT1r), EC 2.3.1.9
   2 Acetyl-CoA ⇌ Acetoacetyl-CoA + CoA  (cytosol)
   Genes: WP_028006560.1 or WP_028006758.1 or WP_028007118.1 or WP_028008844.1 or WP_028008853.1 or WP_028009285.1

22. 3-ketoacyl-CoA thiolase (KAT1), EC 2.3.1.9
   Acetoacetyl-CoA + CoA → 2 Acetyl-CoA  (cytosol)
   Genes: WP_028006758.1 or WP_028007118.1 or WP_028009586.1

23. Acetyl-CoA C-acyltransferase (butanoyl-CoA) (r) (ACACT2r), EC 2.3.1.9
   Acetyl-CoA + Butanoyl-CoA ⇌ 3-Oxohexanoyl-CoA + CoA  (cytosol)
   Genes: WP_028006758.1 or WP_028007118.1 or WP_028008849.1 or WP_028009285.1

24. Acetyl-CoA C-acyltransferase (hexanoyl-CoA) (r) (ACACT3r), EC 2.3.1.9
   Acetyl-CoA + Hexanoyl-CoA (n-C6:0CoA) ⇌ 3-Oxooctanoyl-CoA + CoA  (cytosol)
   Genes: WP_028006758.1 or WP_028007118.1 or WP_028008849.1 or WP_028009285.1

25. Acetyl-CoA C-acyltransferase (octanoyl-CoA) (r) (ACACT4r), EC 2.3.1.9
   Acetyl-CoA + Octanoyl-CoA (n-C8:0CoA) ⇌ 3-Oxodecanoyl-CoA + CoA  (cytosol)
   Genes: WP_028006758.1 or WP_028007118.1 or WP_028008849.1 or WP_028009285.1

26. Acetyl-CoA C-acyltransferase (dodecanoyl-CoA) (r) (ACACT6r), EC 2.3.1.9
   Acetyl-CoA + Dodecanoyl-CoA (n-C12:0CoA) ⇌ 3-Oxotetradecanoyl-CoA + CoA  (cytosol)
   Genes: WP_028006758.1 or WP_028007118.1 or WP_028009285.1

27. Acetyl-CoA C-acyltransferase (tetradecanoyl-CoA) (r) (ACACT7r), EC 2.3.1.9
   Acetyl-CoA + Tetradecanoyl-CoA (n-C14:0CoA) ⇌ 3-Oxohexadecanoyl-CoA + CoA  (cytosol)
   Genes: WP_028006758.1 or WP_028007118.1 or WP_028008849.1 or WP_028009285.1

28. Acetyl-CoA acyltransferase (hexadecanoyl-CoA), (r) (ACACT8r)
   3-Oxooctadecanoyl-CoA + CoA ⇌ Acetyl-CoA + Palmitoyl-CoA (n-C16:0CoA)  (cytosol)
   Genes: WP_028006758.1 or WP_028007118.1 or WP_028009285.1

29. Acetyl-CoA carboxylase (ACCOAC), EC 6.4.1.2
   Acetyl-CoA + ATP + Bicarbonate → ADP + H+ + Malonyl-CoA + Phosphate  (cytosol)
   Genes: WP_028006759.1 and WP_028006760.1 and WP_028007667.1 and WP_084615568.1

30. Malonyl-CoA-ACP transacylase (MCOATA), EC 2.3.1.86
   Acyl carrier protein + Malonyl-CoA ⇌ CoA + Malonyl-[acyl-carrier protein]  (cytosol)
   Genes: WP_028006693.1 or (WP_028006691.1 and WP_028006693.1)

31. Beta-ketoacyl-ACP synthase (KAS14), EC 2.3.1.86
   Acetyl-ACP + H+ + Malonyl-[acyl-carrier protein] → Acyl carrier protein + Acetoacetyl-ACP + CO2  (cytosol)
   Genes: WP_028006690.1 or WP_028007441.1 or WP_028008593.1 or WP_051278020.1

32. Acetyl-CoA ACP transacylase (ACOATA), EC 2.3.1.86
   Acyl carrier protein + Acetyl-CoA ⇌ Acetyl-ACP + CoA  (cytosol)
   Genes: WP_028007441.1 or WP_028008593.1 or WP_051278020.1 or (WP_028006691.1 and WP_028008593.1)

33. Beta-ketoacyl-ACP synthase (2) (KAS15), EC 2.3.1.180
   Acetyl-CoA + H+ + Malonyl-[acyl-carrier protein] → Acetoacetyl-ACP + CO2 + CoA  (cytosol)
   Genes: WP_028007441.1 or WP_028008593.1 or WP_051278020.1

34. 3-hydroxy-myristoyl-ACP synthesis (KAS16)
   Dodecanoyl-ACP (n-C12:0ACP) + 2 H+ + Malonyl-[acyl-carrier protein] + NADPH → (R)-3-Hydroxytetradecanoyl-[acyl-carrier protein] + Acyl carrier protein + CO2 + NADP+  (cytosol)
   Genes: WP_028006690.1 and WP_051277868.1

35. Malonyl-ACP decarboxylase (MACPD), EC 4.1.1.87
   H+ + Malonyl-[acyl-carrier protein] → Acetyl-ACP + CO2  (cytosol)
   Genes: WP_028007441.1 or WP_028008593.1 or WP_051278020.1

36. 3-hydroxyacyl-CoA dehydrogenase (3-oxohexanoyl-CoA) (HACD2i), EC 1.1.1.35
   (S)-3-Hydroxyhexanoyl-CoA + NAD+ → 3-Oxohexanoyl-CoA + H+ + NADH  (cytosol)
   Genes: WP_028006914.1 or WP_028007117.1 or WP_028009397.1

37. 3-hydroxyacyl-CoA dehydrogenase (3-oxooctanoyl-CoA) (HACD3i), EC 1.1.1.35
   (S)-3-Hydroxyoctanoyl-CoA + NAD+ → 3-Oxooctanoyl-CoA + H+ + NADH  (cytosol)
   Genes: WP_028006914.1 or WP_028007117.1 or WP_028009397.1

38. 3-hydroxyacyl-CoA dehydrogenase (3-oxodecanoyl-CoA) (HACD4i), EC 1.1.1.35
   (S)-3-Hydroxydecanoyl-CoA + NAD+ → 3-Oxodecanoyl-CoA + H+ + NADH  (cytosol)
   Genes: WP_028006914.1 or WP_028007117.1 or WP_028009397.1

39. 3-hydroxyacyl-CoA dehydrogenase (3-oxododecanoyl-CoA) (HACD5i), EC 1.1.1.35
   (S)-3-Hydroxydodecanoyl-CoA + NAD+ → 3-Oxododecanoyl-CoA + H+ + NADH  (cytosol)
   Genes: WP_028006914.1 or WP_028007117.1 or WP_028009397.1

40. Acetyl-CoA C-acyltransferase (decanoyl-CoA) (r) (ACACT5r), EC 2.3.1.9
   3-Oxododecanoyl-CoA + CoA → Acetyl-CoA + Decanoyl-CoA (n-C10:0CoA)  (cytosol)
   Genes: WP_028006758.1 or WP_028007118.1 or WP_028009285.1

41. 3-hydroxyacyl-CoA dehydrogenase (3-oxotetradecanoyl-CoA) (HACD6i), EC 1.1.1.35
   (S)-3-Hydroxytetradecanoyl-CoA + NAD+ → 3-Oxotetradecanoyl-CoA + H+ + NADH  (cytosol)
   Genes: WP_028006914.1 or WP_028007117.1 or WP_028009397.1

42. 3-hydroxyacyl-CoA dehydrogenase (3-oxohexadecanoyl-CoA) (HACD7i), EC 1.1.1.35
   (S)-3-Hydroxyhexadecanoyl-CoA + NAD+ → 3-Oxohexadecanoyl-CoA + H+ + NADH  (cytosol)
   Genes: WP_028006914.1 or WP_028007117.1 or WP_028009397.1

43. 3-hydroxyacyl-CoA dehydrogenase (3-oxooctadecanoyl-CoA) (HACD8i), EC 1.1.1.35
   (S)-3-Hydroxyoctadecanoyl-CoA + NAD+ → 3-Oxooctadecanoyl-CoA + H+ + NADH  (cytosol)
   Genes: WP_028006914.1

44. CDP-Diacylglycerol pyrophostatase (Ecoli) (CDAPPA_EC)
   H2O + 0.02 CDPdiacylglycerol (E coli) → CMP + 2 H+ + 0.02 Phosphatidate (E.coli)  (cytosol)

45. CDP-Diacylglycerol synthetase (Ecoli) (DASYN_EC)
   CTP + H+ + 0.02 Phosphatidate (E.coli) ⇌ Diphosphate + 0.02 CDPdiacylglycerol (E coli)  (cytosol)
   Genes: WP_084615773.1

Genes: WP_028006560.1, WP_028006758.1, WP_028007118.1, WP_028008844.1, WP_028008853.1, WP_028009285.1, WP_028008849.1, WP_028006759.1, WP_028006760.1, WP_028007667.1, WP_084615568.1, WP_020649947.1, WP_028008211.1, WP_028008454.1, WP_028008850.1, WP_028009249.1, WP_028009283.1, WP_028009414.1, WP_028009415.1, WP_051278077.1, WP_051278114.1, WP_028007441.1, WP_028008593.1, WP_051278020.1, WP_028006691.1, WP_028006914.1, WP_028007178.1, WP_028008851.1, WP_028009132.1, WP_028009416.1, WP_051277950.1, WP_084615773.1, WP_028007117.1, WP_028009182.1, WP_028009397.1, WP_028006690.1, WP_051277868.1, WP_028009586.1, WP_028006693.1